AMP biosynthesis via salvage pathway in Chrysolophus pictus

Class: Purine metabolism. Proteins placed by automatic annotation (unreviewed entries).

Sub-pathway: AMP from adenine
Step 1 of 1: adenine phosphoribosyltransferase (EC 2.4.2.7). Genes: ENSCPIG00010013653.1 (A0A8C3M116)
  AMP + diphosphate = 5-phospho-alpha-D-ribose 1-diphosphate + adenine [RHEA:16609]
